Organism: Homo sapiens
Evidence: text mining, prediction, high-throughput screens or automatic expansion of pathway diagrams; not curated as such by hand

Text-mined or predicted regulation:
HIF1A (Hypoxia-inducible factor 1-alpha) regulates transcription of [this gene product] [HTRIdb, PAZAR, DoRothEA confidence D; PMID 19828020]
Transcription factors without a cited paper, each regulates transcription of [this gene product]: CEBPB, FOXA1, FOXA2, HDAC2, HEY1, HNF4A, HNF4G, RAD21, RXRA, SP1 [ENCODE-distal]; CTCF, ETS1, FOXP1, GATA3, PRDM14, STAT1, TFAP2C [PAZAR, DoRothEA confidence D]; EP300 [ENCODE-distal, ENCODE-proximal]; ESR2, SOX9, SP4 [ReMap, DoRothEA confidence D]; YY1 [ENCODE-proximal]

Target: BSCL2
Identifier: Q96G97
Protein name: Seipin